Target: Twnk
Organism: Mus musculus (translated from human by orthology)
Identifier: Q8CIW5
Protein name: Twinkle mtDNA helicase

Regulation collected from pathway and interaction resources:
1. Cebpa (CCAAT/enhancer-binding protein alpha) induces transcription of Twnk [ExTRI, NTNU.Curated; PMID 22577844]
2. Binding partners, no direction known: Aktip [HPRD, SPIKE; PMID 16169070]; Smad9 [HPRD, SPIKE; PMID 15231748]